AGORA2 Lachnospiraceae nov ERR1022386: Citric acid cycle
Organism: Lachnospiraceae nov ERR1022386
7 reactions and 7 genes.
Reactions are grouped by the subsystem they have in other AGORA2 strains.

- Citrate -> Acetate + Oxaloacetate in the cytoplasm. Citrate Lyase (EC 4.1.3.6), encoded by ERR1022386.contigs.RAST.CDS.3505 or ERR1022386.contigs.RAST.CDS.3506 or ERR1022386.contigs.RAST.CDS.3504. Rhea 10763; KEGG R00362; MetaNetX MNXR96731.
- ATP + Oxaloacetate <-> ADP + CO2 + Phosphoenolpyruvate in the cytoplasm. phosphoenolpyruvate carboxykinase (EC 4.1.1.49), encoded by ERR1022386.contigs.RAST.CDS.1683. MetaNetX MNXR4383.
- Fumarate + Menaquinol 8 -> Menaquinone 8 + Succinate in the cytoplasm. fumarate reductase (EC 1.3.99.1), no gene assigned. MetaNetX MNXR26704.
- 2-Demethylmenaquinol 8 + Fumarate -> 2-Demethylmenaquinone 8 + Succinate in the cytoplasm. fumarate reductase (EC 1.3.99.1), no gene assigned. MetaNetX MNXR69006.
- Fumarate + Ubiquinol-8 -> Ubiquinone-8 + Succinate in the cytoplasm. fumarate reductase (EC 1.3.99.1), no gene assigned.
- Fumarate + H2O <-> L-malate in the cytoplasm. Fumarase (EC 4.2.1.2), encoded by ERR1022386.contigs.RAST.CDS.1287 or ERR1022386.contigs.RAST.CDS.1288. Rhea 12463; KEGG R01082; MetaNetX MNXR99705.
- Isocitrate + NAD+ <-> 2-Oxoglutarate + CO2 + NADH in the cytoplasm. isocitrate dehydrogenase NAD (EC 1.1.1.41), encoded by ERR1022386.contigs.RAST.CDS.31. MetaNetX MNXR31728.